A KEGG organism pathway
Organism: Populus nigra (Lombardy poplar) (Eukaryotes > Plants > Eudicots > Willow family)
Projected from a reference pathway through KEGG orthologs, so not all of it need apply to this organism.

## Reactions
- Delta1-Piperideine-2-carboxylate => L-Pipecolate. L-Pipecolate + NAD+ <=> Delta1-Piperideine-2-carboxylate + NADH + H+ (R02201, EC 1.5.1.1). Catalysed by 1-piperideine-2-carboxylate/1-pyrroline-2-carboxylate reductase [NAD(P)H]: 133699260.
- Delta1-Piperideine-2-carboxylate => L-Pipecolate. L-Pipecolate + NADP+ <=> Delta1-Piperideine-2-carboxylate + NADPH + H+ (R02203, EC 1.5.1.1). Catalysed by 1-piperideine-2-carboxylate/1-pyrroline-2-carboxylate reductase [NAD(P)H]: 133699260.
- Cadaverine => 5-Aminopentanal. Cadaverine + H2O + Oxygen <=> 5-Aminopentanal + Ammonia + Hydrogen peroxide (R06740, EC 1.4.3.21). Catalysed by primary-amine oxidase: 133675012, 133676577, 133676593, 133678674, 133696151, 133696696, 133697252, 133698060, 133704405.
- L-Phenylalanine <=> Phenylpyruvate. L-Phenylalanine + 2-Oxoglutarate <=> Phenylpyruvate + L-Glutamate (R00694, EC 2.6.1.1, 2.6.1.5, 2.6.1.9). Catalysed by aspartate aminotransferase, chloroplastic: 133674373, 133689398; tyrosine aminotransferase: 133670655, 133670979, 133671646, 133671705, 133672836, 133672920, 133702672; histidinol-phosphate aminotransferase: 133670242; aspartate aminotransferase, cytoplasmic: 133674943, 133688033, 133688640; aspartate aminotransferase, mitochondrial: 133681433, 133688827; bifunctional aspartate aminotransferase and glutamate/aspartate-prephenate aminotransferase: 133672487, 133695174.
- N-Methylputrescine => 1-Methylpyrrolinium. N-Methylputrescine + Oxygen + H+ <=> 1-Methylpyrrolinium + Hydrogen peroxide + Ammonia (R04027, EC 1.4.3.21). Catalysed by primary-amine oxidase: 133675012, 133676577, 133676593, 133678674, 133696151, 133696696, 133697252, 133698060, 133704405.
- Tropinone => Tropine. Tropine + NADP+ <=> Tropinone + NADPH + H+ (R02832, EC 1.1.1.206). Catalysed by tropinone reductase I: 133669152, 133669284, 133675396, 133675403, 133689094, 133689154, 133693571, 133693712, 133697913, 133704429.
- Links Nicotinate and N-Methylnicotinate. S-Adenosyl-L-methionine + Nicotinate <=> S-Adenosyl-L-homocysteine + N-Methylnicotinate (R01721, EC 2.1.1.7). Catalysed by nicotinate N-methyltransferase: 133689864.

Name of this pathway: Tropane, piperidine and pyridine alkaloid biosynthesis - Populus nigra (Lombardy poplar)
KEGG pathway pnz00960
Class: Metabolism > Biosynthesis of other secondary metabolites
